# Cadherin signaling - Argentina anserina (silverweed cinquefoil)
KEGG pathway aans04519
Organism: Argentina anserina (silverweed cinquefoil) (Eukaryotes > Plants > Eudicots > Rose family)
Derived from the reference map by orthology, which does not show that the pathway is active here.
Only part of this genome's gene assignments is listed here.

Interactions and regulation (reference wiring, genes placed by orthology)
The complex of 126796261 [C3ORF10] + 126785659 [NCKAP1] + 126801185 [CYFIP] activates 126801894 [ARPC5] group (126801894 [ARPC5], 126791158 [ARPC4], 126787994 [ARPC3], 126796678 [ARPC1A_B], 126797223 [ARPC1A_B], 126792688 [ACTR3], 126797486 [ACTR2], 126787766 [ARPC2], 126791232 [ARPC2]).
126786101 [MAP2K1] activates 126786496 [ERK] by phosphorylation.
The complex of 126796261 [C3ORF10] + 126785659 [NCKAP1] + 126801185 [CYFIP] activates 126801894 [ARPC5] group.

Genes
126793270: glycogen synthase kinase 3 beta [K03083; EC 2.7.11.26]
126786101: mitogen-activated protein kinase kinase 1 [K04368; EC 2.7.12.2]
126786496: mitogen-activated protein kinase 1/3 [K04371; EC 2.7.11.24]
126783548: rac-like GTP-binding protein RAC1 [K04392]
126784622: rac-like GTP-binding protein 5 [K04392]
126796275: rac-like GTP-binding protein 3 [K04392]
126799094: rac-like GTP-binding protein ARAC1 [K04392]
126800987: rac-like GTP-binding protein RAC2 isoform X1 [K04392]
126801639: LOW QUALITY PROTEIN: rac-like GTP-binding protein RAC2 [K04392]
126805123: rac-like GTP-binding protein ARAC7 [K04392]
126799285: histone acetyltransferase HAC1-like isoform X1 [K04498; EC 2.3.1.48]
126788600: presenilin-like protein At1g08700 [K04505; EC 3.4.23.-]
126801185: cytoplasmic FMR1 interacting protein [K05749]
126785659: NCK-associated protein 1 [K05750]
126796261: chromosome 3 open reading frame 10 [K05752]
126801894: actin-related protein 2\/3 complex subunit 5A [K05754]
126791158: actin-related protein 2\/3 complex subunit 4 isoform X1 [K05755]
126787994: actin-related protein 2\/3 complex subunit 3 [K05756]
126796678: actin-related protein 2\/3 complex subunit 1B-like [K05757]
126797223: actin-related protein 2\/3 complex subunit 1B-like [K05757]
126787766: actin-related protein 2\/3 complex subunit 2A [K05758]
126791232: LOW QUALITY PROTEIN: actin-related protein 2\/3 complex subunit 2B [K05758]
126787726: nicastrin [K06171]
126791052: gamma-secretase subunit APH-1 [K06172]
126801737: serine/threonine-protein phosphatase PP1 isozyme 4 [K06269; EC 3.1.3.16]
126797486: actin-related protein 2 [K17260]
126792688: actin-related protein 3 [K18584]
